ecModel_batch_curated (Yeast-Species-GEMs, ec_Naumovozyma_castellii_GEM): Biosynthesis of amino acids (part 1 of 2)
Organism: Naumovozyma castellii
284 reactions and 111 genes.

1. 2-methylcitrate synthase (r_0028), EC 2.3.3.1
   H2O + oxaloacetate + propionyl-CoA => 2-methylcitrate + coenzyme A + H+  (mitochondrion)
   Genes: G0VAN3_NAUCC

2. 4-hydroxy-L-threonine synthase (r_0069), EC 4.2.3.1
   4-(phosphonooxy)-L-threonine + H2O => 4-hydroxy-L-threonine + phosphate  (cytoplasm)
   Genes: NCAS0H02370 or NCAS0H02370

3. cysteine synthase (r_0312), EC 2.5.1.47, 2.5.1.49
   hydrogen sulfide + O-acetyl-L-serine => acetate + H+ + L-cysteine  (cytoplasm)
   Genes: G0V6P3_NAUCC

4. cystathionine gamma-synthase (r_0311), EC 2.5.1.48
   L-cysteine + O-acetyl-L-homoserine => acetate + H+ + L-cystathionine  (cytoplasm)
   Genes: G0V6U0_NAUCC

5. cystathionine g-lyase (r_0310), EC 4.4.1.1
   H2O + L-cystathionine => 2-oxobutanoate + ammonium + L-cysteine  (cytoplasm)
   Genes: G0VGL5_NAUCC

6. O-succinylhomoserine lyase (L-cysteine) (r_0815), EC 4.4.1.1
   L-cysteine + O-succinyl-L-homoserine => H+ + L-cystathionine + succinate  (cytoplasm)
   Genes: G0V6U0_NAUCC or G0VGL5_NAUCC

7. O-succinylhomoserine lyase (L-cysteine) (reversible) (r_0815_REV), EC 4.4.1.1
   H+ + L-cystathionine + succinate => L-cysteine + O-succinyl-L-homoserine  (cytoplasm)
   Genes: G0V6U0_NAUCC or G0VGL5_NAUCC

8. homocitrate synthase (r_0543), EC 2.3.3.14
   2-oxoglutarate + acetyl-CoA + H2O => coenzyme A + H+ + homocitrate  (nucleus)
   Genes: NCAS0E03640 or NCAS0E03640

9. L-allo-threonine aldolase (r_0675), EC 4.1.2.48
   L-allothreonine => acetaldehyde + L-glycine  (cytoplasm)
   Genes: G0V8R2_NAUCC

10. glycine hydroxymethyltransferase (reversible) (arm) (arm_r_0502_REV)
   5,10-methylenetetrahydrofolate + H2O + L-glycine => pmet_r_0502_REV  (cytoplasm)
   Genes: G0VA89_NAUCC or G0VD09_NAUCC

11. glycine hydroxymethyltransferase (reversible) (No1) (r_0502_REVNo1)
   1.7581e-05 prot_G0VA89 + pmet_r_0502_REV => L-serine + THF  (cytoplasm)
   Genes: G0VA89_NAUCC

12. L-serine deaminase (r_0689), EC 4.3.1.17, 4.3.1.19
   L-serine => ammonium + pyruvate  (cytoplasm)
   Genes: NCAS0A15330 or G0VAW9_NAUCC

13. pyruvate carboxylase (arm) (arm_r_0958)
   ATP + bicarbonate + pyruvate => pmet_r_0958  (cytoplasm)
   Genes: G0VIY0_NAUCC or G0VIY1_NAUCC

14. pyruvate carboxylase (No1) (r_0958No1)
   pmet_r_0958 + 4.6296e-06 prot_G0VIY0 => ADP + H+ + oxaloacetate + phosphate  (cytoplasm)
   Genes: G0VIY0_NAUCC

15. aspartate transaminase (reversible) (arm) (arm_r_0216_REV)
   L-glutamate + oxaloacetate => pmet_r_0216_REV  (cytoplasm)
   Genes: G0V683_NAUCC or G0V6N5_NAUCC

16. aspartate transaminase (reversible) (No1) (r_0216_REVNo1)
   4.8393e-07 prot_G0V683 + pmet_r_0216_REV => 2-oxoglutarate + L-aspartate  (cytoplasm)
   Genes: G0V683_NAUCC

17. glutamate synthase (NADH2) (r_0472), EC 1.4.1.14
   2-oxoglutarate + H+ + L-glutamine + NADH => 2 L-glutamate + NAD  (cytoplasm)
   Genes: G0V927_NAUCC

18. glutamate 5-kinase (r_0468), EC 2.7.2.11
   ATP + L-glutamate => ADP + L-gamma-glutamyl phosphate  (cytoplasm)
   Genes: NCAS0A01340 or G0VGY0_NAUCC

19. glutamate-5-semialdehyde dehydrogenase (r_0473), EC 1.2.1.41
   H+ + L-gamma-glutamyl phosphate + NADPH => L-glutamic 5-semialdehyde + NADP(+) + phosphate  (cytoplasm)
   Genes: G0VJM7_NAUCC

20. isocitrate dehydrogenase (NADP) (arm) (arm_r_0659)
   isocitrate + NADP(+) => pmet_r_0659  (cytoplasm)
   Genes: G0V5S1_NAUCC or G0V7I2_NAUCC or G0VHE3_NAUCC

21. isocitrate dehydrogenase (NADP) (No1) (r_0659No1)
   pmet_r_0659 + 4.7646e-06 prot_G0V5S1 => 2-oxoglutarate + carbon dioxide + NADPH  (cytoplasm)
   Genes: G0V5S1_NAUCC

22. phenylalanine transaminase (r_0851), EC 2.6.1.39, 2.6.1.57
   2-oxoglutarate + L-phenylalanine => keto-phenylpyruvate + L-glutamate  (cytoplasm)
   Genes: G0VF72_NAUCC

23. phenylalanine transaminase (reversible) (r_0851_REV), EC 2.6.1.39, 2.6.1.57
   keto-phenylpyruvate + L-glutamate => 2-oxoglutarate + L-phenylalanine  (cytoplasm)
   Genes: G0VF72_NAUCC

24. tryptophan transaminase (r_1056), EC 2.6.1.39, 2.6.1.57
   2-oxoglutarate + L-tryptophan => indole-3-pyruvate + L-glutamate  (cytoplasm)
   Genes: G0VF72_NAUCC

25. histidinol-phosphate transaminase (r_0538), EC 2.6.1.9
   3-(imidazol-4-yl)-2-oxopropyl dihydrogen phosphate + L-glutamate => 2-oxoglutarate + L-histidinol phosphate  (cytoplasm)
   Genes: G0V9W1_NAUCC

26. tyrosine transaminase (reversible) (r_1063_REV), EC 2.6.1.39, 2.6.1.57
   2-oxoglutarate + L-tyrosine => 3-(4-hydroxyphenyl)pyruvate + L-glutamate  (cytoplasm)
   Genes: G0VF72_NAUCC

27. tyrosine transaminase (r_1063), EC 2.6.1.39, 2.6.1.57
   3-(4-hydroxyphenyl)pyruvate + L-glutamate => 2-oxoglutarate + L-tyrosine  (cytoplasm)
   Genes: G0VF72_NAUCC

28. aspartate transaminase (arm) (arm_r_0216)
   2-oxoglutarate + L-aspartate => pmet_r_0216  (cytoplasm)
   Genes: G0V683_NAUCC or G0V6N5_NAUCC

29. aspartate transaminase (No1) (r_0216No1)
   pmet_r_0216 + 8.6266e-07 prot_G0V683 => L-glutamate + oxaloacetate  (cytoplasm)
   Genes: G0V683_NAUCC

30. saccharopine dehydrogenase (NADP, L-glutamate forming) (r_0989), EC 1.5.1.10
   H+ + L-allysine + L-glutamate + NADPH => H2O + L-saccharopine + NADP(+)  (cytoplasm)
   Genes: G0V6M9_NAUCC

31. saccharopine dehydrogenase (NAD, L-lysine forming) (No1) (r_0988No1)
   H2O + L-saccharopine + NAD + 1.4775e-05 prot_G0V7H5 => 2-oxoglutarate + H+ + L-lysine + NADH  (cytoplasm)
   Genes: G0V7H5_NAUCC

32. isoleucine transaminase (No1) (r_0663No1)
   2-oxoglutarate + L-isoleucine + 2.584e-07 prot_G0VL14 => (S)-3-methyl-2-oxopentanoate + L-glutamate  (cytoplasm)
   Genes: G0VL14_NAUCC

33. isoleucine transaminase (reversible) (No1) (r_0663_REVNo1)
   (S)-3-methyl-2-oxopentanoate + L-glutamate + 2.584e-07 prot_G0VL14 => 2-oxoglutarate + L-isoleucine  (cytoplasm)
   Genes: G0VL14_NAUCC

34. L-erythro-4-hydroxyglutamate:2-oxoglutarate aminotransferase (No1) (r_0681No1)
   2-oxoglutarate + erythro-4-hydroxy-L-glutamic acid + 8.6266e-07 prot_G0V683 => 4-hydroxy-2-oxoglutarate + L-glutamate  (cytoplasm)
   Genes: G0V683_NAUCC

35. 2-aminoadipate transaminase (arm) (arm_r_0018)
   2-oxoadipic acid + L-glutamate => pmet_r_0018  (cytoplasm)
   Genes: G0V651_NAUCC or G0VF72_NAUCC or G0V7N2_NAUCC

36. 2-aminoadipate transaminase (No1) (r_0018No1)
   pmet_r_0018 + 8.25e-06 prot_G0V651 => 2-oxoglutarate + L-2-aminoadipate  (cytoplasm)
   Genes: G0V651_NAUCC

37. leucine transaminase (No1) (r_0699No1)
   2-oxoglutarate + L-leucine + 3.0933e-07 prot_G0VL14 => 4-methyl-2-oxopentanoate + L-glutamate  (cytoplasm)
   Genes: G0VL14_NAUCC

38. leucine transaminase (reversible) (No1) (r_0699_REVNo1)
   4-methyl-2-oxopentanoate + L-glutamate + 2.584e-07 prot_G0VL14 => 2-oxoglutarate + L-leucine  (cytoplasm)
   Genes: G0VL14_NAUCC

39. valine transaminase (No1) (r_1087No1)
   2-oxoglutarate + L-valine + 2.2474e-07 prot_G0VL14 => 3-methyl-2-oxobutanoate + L-glutamate  (cytoplasm)
   Genes: G0VL14_NAUCC

40. 2-isopropylmalate synthase (r_0024), EC 2.3.3.13
   3-methyl-2-oxobutanoate + acetyl-CoA + H2O => 2-isopropylmalate + coenzyme A + H+  (cytoplasm)
   Genes: G0VA45_NAUCC

41. 2-isopropylmalate hydratase (reversible) (arm) (arm_r_0023_REV)
   2-isopropylmalate => pmet_r_0023_REV  (cytoplasm)
   Genes: NCAS0A03480 or G0V5I8_NAUCC

42. 2-isopropylmalate hydratase (reversible) (No1) (r_0023_REVNo1)
   2.9965e-05 prot_G0V616 + pmet_r_0023_REV => 2-isopropylmaleic acid + H2O  (cytoplasm)
   Genes: NCAS0A03480

43. 2-isopropylmalate hydratase (arm) (arm_r_0023)
   2-isopropylmaleic acid + H2O => pmet_r_0023  (cytoplasm)
   Genes: NCAS0A03480 or G0V5I8_NAUCC

44. 2-isopropylmalate hydratase (No1) (r_0023No1)
   pmet_r_0023 + 2.9965e-05 prot_G0V616 => 2-isopropylmalate  (cytoplasm)
   Genes: NCAS0A03480

45. 2-isopropylmalate hydratase (No2) (r_0023No2)
   pmet_r_0023 + 2.9965e-05 prot_G0V5I8 => 2-isopropylmalate  (cytoplasm)
   Genes: G0V5I8_NAUCC

46. 3-isopropylmalate dehydratase (reversible) (arm) (arm_r_0060_REV)
   2-isopropylmaleic acid + H2O => pmet_r_0060_REV  (cytoplasm)
   Genes: NCAS0A03480 or G0V5I8_NAUCC

47. 3-isopropylmalate dehydratase (reversible) (No1) (r_0060_REVNo1)
   2.9965e-05 prot_G0V616 + pmet_r_0060_REV => (2R,3S)-3-isopropylmalate  (cytoplasm)
   Genes: NCAS0A03480

48. 3-isopropylmalate dehydratase (arm) (arm_r_0060)
   (2R,3S)-3-isopropylmalate => pmet_r_0060  (cytoplasm)
   Genes: NCAS0A03480 or G0V5I8_NAUCC

49. 3-isopropylmalate dehydratase (No1) (r_0060No1)
   2.9965e-05 prot_G0V616 + pmet_r_0060 => 2-isopropylmaleic acid + H2O  (cytoplasm)
   Genes: NCAS0A03480

50. 3-isopropylmalate dehydratase (No2) (r_0060No2)
   2.9965e-05 prot_G0V5I8 + pmet_r_0060 => 2-isopropylmaleic acid + H2O  (cytoplasm)
   Genes: G0V5I8_NAUCC

51. 3-isopropylmalate dehydrogenase (No1) (r_0061No1)
   (2R,3S)-3-isopropylmalate + NAD + 3.0694e-05 prot_G0VDB5 => (2S)-2-isopropyl-3-oxosuccinate + H+ + NADH  (cytoplasm)
   Genes: G0VDB5_NAUCC

52. 2-oxo-4-methyl-3-carboxypentanoate decarboxylation (No1) (r_0029No1)
   (2S)-2-isopropyl-3-oxosuccinate + H+ + 2.2474e-07 prot_G0VL14 => 4-methyl-2-oxopentanoate + carbon dioxide  (cytoplasm)
   Genes: G0VL14_NAUCC

53. 3-isopropylmalate dehydratase (reversible) (No2) (r_0060_REVNo2)
   2.9965e-05 prot_G0V5I8 + pmet_r_0060_REV => (2R,3S)-3-isopropylmalate  (cytoplasm)
   Genes: G0V5I8_NAUCC

54. 2-isopropylmalate hydratase (reversible) (No2) (r_0023_REVNo2)
   2.9965e-05 prot_G0V5I8 + pmet_r_0023_REV => 2-isopropylmaleic acid + H2O  (cytoplasm)
   Genes: G0V5I8_NAUCC

55. valine transaminase (reversible) (No1) (r_1087_REVNo1)
   3-methyl-2-oxobutanoate + L-glutamate + 2.584e-07 prot_G0VL14 => 2-oxoglutarate + L-valine  (cytoplasm)
   Genes: G0VL14_NAUCC

56. 2-aminoadipate transaminase (reversible) (arm) (arm_r_0018_REV)
   2-oxoglutarate + L-2-aminoadipate => pmet_r_0018_REV  (cytoplasm)
   Genes: G0V651_NAUCC or G0VF72_NAUCC or G0V7N2_NAUCC

57. 2-aminoadipate transaminase (reversible) (No1) (r_0018_REVNo1)
   8.25e-06 prot_G0V651 + pmet_r_0018_REV => 2-oxoadipic acid + L-glutamate  (cytoplasm)
   Genes: G0V651_NAUCC

58. glutamine synthetase (No1) (r_0476No1)
   ammonium + ATP + L-glutamate + 3.9124e-05 prot_G0V981 => ADP + H+ + L-glutamine + phosphate  (cytoplasm)
   Genes: G0V981_NAUCC

59. anthranilate synthase (r_0203), EC 4.1.3.27
   chorismate + L-glutamine => anthranilate + H+ + L-glutamate + pyruvate  (cytoplasm)
   Genes: G0V938_NAUCC and G0VHD7_NAUCC

60. phosphoserine transaminase (No1) (r_0918No1)
   3-phospho-hydroxypyruvate + L-glutamate + 1.225e-05 prot_G0VGA6 => 2-oxoglutarate + 3-phospho-serine  (cytoplasm)
   Genes: G0VGA6_NAUCC

61. phosphoserine phosphatase (L-serine) (r_0917), EC 3.1.3.3
   3-phospho-serine + H2O => L-serine + phosphate  (cytoplasm)
   Genes: G0V744_NAUCC

62. cystathionine beta-synthase (No1) (r_0309No1)
   L-homocysteine + L-serine + 1.292e-05 prot_G0VDJ0 => H2O + L-cystathionine  (cytoplasm)
   Genes: G0VDJ0_NAUCC

63. glycine hydroxymethyltransferase (arm) (arm_r_0502)
   L-serine + THF => pmet_r_0502  (cytoplasm)
   Genes: G0VA89_NAUCC or G0VD09_NAUCC

64. glycine hydroxymethyltransferase (No1) (r_0502No1)
   pmet_r_0502 + 1.8519e-05 prot_G0VA89 => 5,10-methylenetetrahydrofolate + H2O + L-glycine  (cytoplasm)
   Genes: G0VA89_NAUCC

65. glycine hydroxymethyltransferase (No2) (r_0502No2)
   pmet_r_0502 + 1.8519e-05 prot_G0VD09 => 5,10-methylenetetrahydrofolate + H2O + L-glycine  (cytoplasm)
   Genes: G0VD09_NAUCC

66. tryptophan synthase (indoleglycerol phosphate) (No1) (r_1055No1)
   1-C-(indol-3-yl)glycerol 3-phosphate + L-serine + 0.012456 prot_G0VDI0 => glyceraldehyde 3-phosphate + H2O + L-tryptophan  (cytoplasm)
   Genes: G0VDI0_NAUCC

67. glyceraldehyde-3-phosphate dehydrogenase (arm) (arm_r_0486)
   glyceraldehyde 3-phosphate + NAD + phosphate => pmet_r_0486  (cytoplasm)
   Genes: G0VDX5_NAUCC or G0VDX5_NAUCC or G0VDX5_NAUCC or NCAS0F04110

68. glyceraldehyde-3-phosphate dehydrogenase (No1) (r_0486No1)
   pmet_r_0486 + 9.5785e-06 prot_G0VDX5 => 1,3-bisphospho-D-glycerate + H+ + NADH  (cytoplasm)
   Genes: G0VDX5_NAUCC

69. diphosphoglyceromutase (No1) (r_0356No1)
   1,3-bisphospho-D-glycerate + 5.2411e-07 prot_G0VGV0 => 2,3-bisphospho-D-glyceric acid + H+  (cytoplasm)
   Genes: G0VGV0_NAUCC

70. diphosphoglyceromutase (reversible) (No1) (r_0356_REVNo1)
   2,3-bisphospho-D-glyceric acid + H+ + 5.2411e-07 prot_G0VGV0 => 1,3-bisphospho-D-glycerate  (cytoplasm)
   Genes: G0VGV0_NAUCC

71. phosphoglycerate kinase (No1) (r_0892No1)
   1,3-bisphospho-D-glycerate + ADP + 2.8842e-07 prot_G0VIH0 => 3-phosphonato-D-glycerate(3-) + ATP  (cytoplasm)
   Genes: NCAS0G03180

72. phosphoglycerate dehydrogenase (arm) (arm_r_0891)
   3-phosphonato-D-glycerate(3-) + NAD => pmet_r_0891  (cytoplasm)
   Genes: G0VFZ9_NAUCC or G0V8X7_NAUCC

73. phosphoglycerate dehydrogenase (No1) (r_0891No1)
   pmet_r_0891 + 2.3304e-08 prot_G0VFZ9 => 3-phospho-hydroxypyruvate + H+ + NADH  (cytoplasm)
   Genes: G0VFZ9_NAUCC

74. phosphoglycerate dehydrogenase (No2) (r_0891No2)
   pmet_r_0891 + 2.3304e-08 prot_G0V8X7 => 3-phospho-hydroxypyruvate + H+ + NADH  (cytoplasm)
   Genes: G0V8X7_NAUCC

75. phosphoglycerate mutase (arm) (arm_r_0893)
   3-phosphonato-D-glycerate(3-) => pmet_r_0893  (cytoplasm)
   Genes: G0VB23_NAUCC or G0VGV0_NAUCC

76. phosphoglycerate mutase (No1) (r_0893No1)
   pmet_r_0893 + 5.2411e-07 prot_G0VB23 => 2-phospho-D-glyceric acid  (cytoplasm)
   Genes: G0VB23_NAUCC

77. enolase (r_0366), EC 4.2.1.11
   2-phospho-D-glyceric acid => H2O + phosphoenolpyruvate  (cytoplasm)
   Genes: NCAS0C05630 or G0VDS4_NAUCC

78. enolase (reversible) (r_0366_REV), EC 4.2.1.11
   H2O + phosphoenolpyruvate => 2-phospho-D-glyceric acid  (cytoplasm)
   Genes: NCAS0C05630 or G0VDS4_NAUCC

79. phosphoglycerate mutase (reversible) (arm) (arm_r_0893_REV)
   2-phospho-D-glyceric acid => pmet_r_0893_REV  (cytoplasm)
   Genes: G0VB23_NAUCC or G0VGV0_NAUCC

80. phosphoglycerate mutase (reversible) (No1) (r_0893_REVNo1)
   5.2411e-07 prot_G0VB23 + pmet_r_0893_REV => 3-phosphonato-D-glycerate(3-)  (cytoplasm)
   Genes: G0VB23_NAUCC

81. phosphoglycerate kinase (reversible) (No1) (r_0892_REVNo1)
   3-phosphonato-D-glycerate(3-) + ATP + 7.8468e-07 prot_G0VIH0 => 1,3-bisphospho-D-glycerate + ADP  (cytoplasm)
   Genes: NCAS0G03180

82. glyceraldehyde-3-phosphate dehydrogenase (reversible) (arm) (arm_r_0486_REV)
   1,3-bisphospho-D-glycerate + H+ + NADH => pmet_r_0486_REV  (cytoplasm)
   Genes: G0VDX5_NAUCC or G0VDX5_NAUCC or G0VDX5_NAUCC or NCAS0F04110

83. glyceraldehyde-3-phosphate dehydrogenase (reversible) (No1) (r_0486_REVNo1)
   3.7742e-06 prot_G0VDX5 + pmet_r_0486_REV => glyceraldehyde 3-phosphate + NAD + phosphate  (cytoplasm)
   Genes: G0VDX5_NAUCC

84. transaldolase (No1) (r_1048No1)
   glyceraldehyde 3-phosphate + sedoheptulose 7-phosphate + 1.213e-05 prot_G0VKQ5 => D-erythrose 4-phosphate + D-fructose 6-phosphate  (cytoplasm)
   Genes: G0VKQ5_NAUCC

85. 3-deoxy-D-arabino-heptulosonate 7-phosphate synthetase (arm) (arm_r_0042)
   D-erythrose 4-phosphate + H2O + phosphoenolpyruvate => pmet_r_0042  (cytoplasm)
   Genes: G0VIU8_NAUCC or G0V816_NAUCC

86. 3-deoxy-D-arabino-heptulosonate 7-phosphate synthetase (No1) (r_0042No1)
   2.3742e-05 prot_G0VIU8 + pmet_r_0042 => 7-phospho-2-dehydro-3-deoxy-D-arabino-heptonic acid + phosphate  (cytoplasm)
   Genes: G0VIU8_NAUCC

87. 3-dehydroquinate synthase (arm) (arm_r_0040)
   7-phospho-2-dehydro-3-deoxy-D-arabino-heptonic acid => pmet_r_0040  (cytoplasm)
   Genes: G0VBX7_NAUCC or NCAS0B05170

88. 3-dehydroquinate synthase (No1) (r_0040No1)
   8.2672e-06 prot_G0VBX7 + pmet_r_0040 => 3-dehydroquinate + phosphate  (cytoplasm)
   Genes: G0VBX7_NAUCC

89. 3-dehydroquinate dehydratase (arm) (arm_r_0039)
   3-dehydroquinate => pmet_r_0039  (cytoplasm)
   Genes: G0VBX7_NAUCC or NCAS0B05170

90. 3-dehydroquinate dehydratase (No1) (r_0039No1)
   pmet_r_0039 + 8.2672e-06 prot_G0VBX7 => 3-dehydroshikimate + H2O  (cytoplasm)
   Genes: G0VBX7_NAUCC

91. shikimate dehydrogenase (arm) (arm_r_0996)
   3-dehydroshikimate + H+ + NADPH => pmet_r_0996  (cytoplasm)
   Genes: G0VBX7_NAUCC or NCAS0B05170

92. shikimate dehydrogenase (No1) (r_0996No1)
   8.2672e-06 prot_G0VBX7 + pmet_r_0996 => NADP(+) + shikimate  (cytoplasm)
   Genes: G0VBX7_NAUCC

93. shikimate kinase (arm) (arm_r_0997)
   ATP + shikimate => pmet_r_0997  (cytoplasm)
   Genes: G0VBX7_NAUCC or NCAS0B05170

94. shikimate kinase (No1) (r_0997No1)
   8.2672e-06 prot_G0VBX7 + pmet_r_0997 => 3-phosphoshikimic acid + ADP + H+  (cytoplasm)
   Genes: G0VBX7_NAUCC

95. 3-phosphoshikimate 1-carboxyvinyltransferase (arm) (arm_r_0065)
   3-phosphoshikimic acid + phosphoenolpyruvate => pmet_r_0065  (cytoplasm)
   Genes: G0VBX7_NAUCC or NCAS0B05170

96. 3-phosphoshikimate 1-carboxyvinyltransferase (No1) (r_0065No1)
   8.2672e-06 prot_G0VBX7 + pmet_r_0065 => 5-O-(1-carboxyvinyl)-3-phosphoshikimic acid + phosphate  (cytoplasm)
   Genes: G0VBX7_NAUCC

97. chorismate synthase (No1) (r_0279No1)
   5-O-(1-carboxyvinyl)-3-phosphoshikimic acid + 0.00031928 prot_G0VEW0 => chorismate + phosphate  (cytoplasm)
   Genes: G0VEW0_NAUCC

98. chorismate mutase (No1) (r_0278No1)
   chorismate + 7.6947e-07 prot_G0V867 => prephenate  (cytoplasm)
   Genes: G0V867_NAUCC

99. prephenate dehydratase (r_0938), EC 4.2.1.51
   H+ + prephenate => carbon dioxide + H2O + keto-phenylpyruvate  (cytoplasm)
   Genes: G0VFE0_NAUCC

100. 3-phosphoshikimate 1-carboxyvinyltransferase (No2) (r_0065No2)
   8.2672e-06 prot_G0V9I5 + pmet_r_0065 => 5-O-(1-carboxyvinyl)-3-phosphoshikimic acid + phosphate  (cytoplasm)
   Genes: NCAS0B05170

101. shikimate kinase (No2) (r_0997No2)
   0.00018519 prot_G0V9I5 + pmet_r_0997 => 3-phosphoshikimic acid + ADP + H+  (cytoplasm)
   Genes: NCAS0B05170

102. shikimate dehydrogenase (No2) (r_0996No2)
   2.898e-06 prot_G0V9I5 + pmet_r_0996 => NADP(+) + shikimate  (cytoplasm)
   Genes: NCAS0B05170

103. 3-dehydroquinate dehydratase (No2) (r_0039No2)
   pmet_r_0039 + 2.2222e-06 prot_G0V9I5 => 3-dehydroshikimate + H2O  (cytoplasm)
   Genes: NCAS0B05170

104. 3-dehydroquinate synthase (No2) (r_0040No2)
   2.2222e-06 prot_G0V9I5 + pmet_r_0040 => 3-dehydroquinate + phosphate  (cytoplasm)
   Genes: NCAS0B05170

105. 3-deoxy-D-arabino-heptulosonate 7-phosphate synthetase (No2) (r_0042No2)
   2.3742e-05 prot_G0V816 + pmet_r_0042 => 7-phospho-2-dehydro-3-deoxy-D-arabino-heptonic acid + phosphate  (cytoplasm)
   Genes: G0V816_NAUCC

106. transketolase 2 (arm) (arm_r_1050)
   D-erythrose 4-phosphate + D-xylulose 5-phosphate => pmet_r_1050  (cytoplasm)
   Genes: G0VJU0_NAUCC or G0V883_NAUCC

107. transketolase 2 (No1) (r_1050No1)
   2.851e-06 prot_G0VJU0 + pmet_r_1050 => D-fructose 6-phosphate + glyceraldehyde 3-phosphate  (cytoplasm)
   Genes: G0VJU0_NAUCC

108. phosphofructokinase (arm) (arm_r_0886)
   ATP + D-fructose 6-phosphate => pmet_r_0886  (cytoplasm)
   Genes: G0VGB3_NAUCC or G0VEM6_NAUCC

109. phosphofructokinase (No1) (r_0886No1)
   pmet_r_0886 + 7.7809e-07 prot_G0VGB3 => ADP + D-fructose 1,6-bisphosphate + H+  (cytoplasm)
   Genes: G0VGB3_NAUCC

110. fructose-bisphosphate aldolase (No1) (r_0450No1)
   D-fructose 1,6-bisphosphate + 4.3066e-06 prot_G0VJC3 => dihydroxyacetone phosphate + glyceraldehyde 3-phosphate  (cytoplasm)
   Genes: G0VJC3_NAUCC

111. triose-phosphate isomerase (No1) (r_1054No1)
   dihydroxyacetone phosphate + 5.5556e-07 prot_G0V834 => glyceraldehyde 3-phosphate  (cytoplasm)
   Genes: G0V834_NAUCC

112. fructose-bisphosphate aldolase (reversible) (No1) (r_0450_REVNo1)
   dihydroxyacetone phosphate + glyceraldehyde 3-phosphate + 0.13889 prot_G0VJC3 => D-fructose 1,6-bisphosphate  (cytoplasm)
   Genes: G0VJC3_NAUCC

113. transketolase 1 (reversible) (arm) (arm_r_1049_REV)
   glyceraldehyde 3-phosphate + sedoheptulose 7-phosphate => pmet_r_1049_REV  (cytoplasm)
   Genes: G0VJU0_NAUCC or G0V883_NAUCC

114. transketolase 1 (reversible) (No1) (r_1049_REVNo1)
   2.851e-06 prot_G0VJU0 + pmet_r_1049_REV => D-xylulose 5-phosphate + ribose-5-phosphate  (cytoplasm)
   Genes: G0VJU0_NAUCC

115. transketolase 1 (arm) (arm_r_1049)
   D-xylulose 5-phosphate + ribose-5-phosphate => pmet_r_1049  (cytoplasm)
   Genes: G0VJU0_NAUCC or G0V883_NAUCC

116. transketolase 1 (No1) (r_1049No1)
   pmet_r_1049 + 2.851e-06 prot_G0VJU0 => glyceraldehyde 3-phosphate + sedoheptulose 7-phosphate  (cytoplasm)
   Genes: G0VJU0_NAUCC

117. transketolase 2 (reversible) (arm) (arm_r_1050_REV)
   D-fructose 6-phosphate + glyceraldehyde 3-phosphate => pmet_r_1050_REV  (cytoplasm)
   Genes: G0VJU0_NAUCC or G0V883_NAUCC

118. transketolase 2 (reversible) (No1) (r_1050_REVNo1)
   2.851e-06 prot_G0VJU0 + pmet_r_1050_REV => D-erythrose 4-phosphate + D-xylulose 5-phosphate  (cytoplasm)
   Genes: G0VJU0_NAUCC

119. sedoheptulose 1,7-bisphosphate D-glyceraldehyde-3-phosphate-lyase (reversible) (No1) (r_0990_REVNo1)
   D-erythrose 4-phosphate + dihydroxyacetone phosphate + 0.13889 prot_G0VJC3 => sedoheptulose 1,7-bisphosphate  (cytoplasm)
   Genes: G0VJC3_NAUCC

120. sedoheptulose bisphosphatase (r_2126), EC 3.1.3.37
   sedoheptulose 1,7-bisphosphate => phosphate + sedoheptulose 7-phosphate  (cytoplasm)
   Genes: G0VAE6_NAUCC

121. phosphofructokinase (s7p) (arm) (arm_r_0887)
   ATP + sedoheptulose 7-phosphate => pmet_r_0887  (cytoplasm)
   Genes: G0VGB3_NAUCC or G0VEM6_NAUCC

122. phosphofructokinase (s7p) (No1) (r_0887No1)
   7.7809e-07 prot_G0VGB3 + pmet_r_0887 => ADP + H+ + sedoheptulose 1,7-bisphosphate  (cytoplasm)
   Genes: G0VGB3_NAUCC

123. sedoheptulose 1,7-bisphosphate D-glyceraldehyde-3-phosphate-lyase (No1) (r_0990No1)
   sedoheptulose 1,7-bisphosphate + 0.092593 prot_G0VJC3 => D-erythrose 4-phosphate + dihydroxyacetone phosphate  (cytoplasm)
   Genes: G0VJC3_NAUCC

124. transaldolase (reversible) (No1) (r_1048_REVNo1)
   D-erythrose 4-phosphate + D-fructose 6-phosphate + 1.213e-05 prot_G0VKQ5 => glyceraldehyde 3-phosphate + sedoheptulose 7-phosphate  (cytoplasm)
   Genes: G0VKQ5_NAUCC

125. triose-phosphate isomerase (reversible) (No1) (r_1054_REVNo1)
   glyceraldehyde 3-phosphate + 1.6633e-08 prot_G0V834 => dihydroxyacetone phosphate  (cytoplasm)
   Genes: G0V834_NAUCC

126. D-fructose 1-phosphate D-glyceraldehyde-3-phosphate-lyase (reversible) (No1) (r_0322_REVNo1)
   D-glyceraldehyde + dihydroxyacetone phosphate + 0.13889 prot_G0VJC3 => D-fructose 1-phosphate  (cytoplasm)
   Genes: G0VJC3_NAUCC

127. D-fructose 1-phosphate D-glyceraldehyde-3-phosphate-lyase (No1) (r_0322No1)
   D-fructose 1-phosphate + 4.5687e-05 prot_G0VJC3 => D-glyceraldehyde + dihydroxyacetone phosphate  (cytoplasm)
   Genes: G0VJC3_NAUCC

128. phosphofructokinase (s7p) (No2) (r_0887No2)
   7.7809e-07 prot_G0VEM6 + pmet_r_0887 => ADP + H+ + sedoheptulose 1,7-bisphosphate  (cytoplasm)
   Genes: G0VEM6_NAUCC

129. ribulose 5-phosphate 3-epimerase (reversible) (No1) (r_0984_REVNo1)
   D-xylulose 5-phosphate + 2.1368e-07 prot_G0V7S8 => D-ribulose 5-phosphate  (cytoplasm)
   Genes: G0V7S8_NAUCC

130. ribose-5-phosphate isomerase (r_0982), EC 5.3.1.6
   D-ribulose 5-phosphate => ribose-5-phosphate  (cytoplasm)
   Genes: G0VA31_NAUCC

131. phosphoribosylpyrophosphate synthetase (r_0916), EC 2.7.6.1
   ATP + ribose-5-phosphate => AMP + H+ + PRPP  (cytoplasm)
   Genes: (G0V5T2_NAUCC and G0V946_NAUCC) or (G0V5T2_NAUCC and G0V8L5_NAUCC) or (G0V946_NAUCC and G0VCY8_NAUCC)

132. ATP phosphoribosyltransferase (r_0225), EC 2.4.2.17
   ATP + PRPP => 5-phosphoribosyl-ATP + diphosphate  (cytoplasm)
   Genes: G0VFW6_NAUCC

133. phosphoribosyl-ATP pyrophosphatase (r_0910), EC 1.1.1.23, 3.5.4.19, 3.6.1.31
   5-phosphoribosyl-ATP + H2O => 1-(5-phosphoribosyl)-5'-AMP + diphosphate + H+  (cytoplasm)
   Genes: G0VAT9_NAUCC

134. phosphoribosyl-AMP cyclohydrolase (r_0909), EC 1.1.1.23, 3.5.4.19, 3.6.1.31
   1-(5-phosphoribosyl)-5'-AMP + H2O => 1-(5-phospho-D-ribosyl)-5-[(5-phospho-D-ribosylamino)methylideneamino]imidazole-4-carboxamide  (cytoplasm)
   Genes: G0VAT9_NAUCC

135. 1-(5-phosphoribosyl)-5-[(5-phosphoribosylamino)methylideneamino)imidazole-4-carboxamide isomerase (No1) (r_0007No1)
   1-(5-phospho-D-ribosyl)-5-[(5-phospho-D-ribosylamino)methylideneamino]imidazole-4-carboxamide + 8.6806e-06 prot_G0V8L0 => 5-[(5-phospho-1-deoxy-D-ribulos-1-ylamino)methylideneamino]-1-(5-phospho-D-ribosyl)imidazole-4-carboxamide  (cytoplasm)
   Genes: G0V8L0_NAUCC

136. Imidazole-glycerol-3-phosphate synthase (r_0563), EC 2.4.2.-, 4.1.3.-
   5-[(5-phospho-1-deoxy-D-ribulos-1-ylamino)methylideneamino]-1-(5-phospho-D-ribosyl)imidazole-4-carboxamide + L-glutamine => AICAR + D-erythro-1-(imidazol-4-yl)glycerol 3-phosphate + H+ + L-glutamate  (cytoplasm)
   Genes: G0VIV0_NAUCC

137. imidazoleglycerol-phosphate dehydratase (No1) (r_0564No1)
   D-erythro-1-(imidazol-4-yl)glycerol 3-phosphate + 0.00010753 prot_G0VBD2 => 3-(imidazol-4-yl)-2-oxopropyl dihydrogen phosphate + H2O  (cytoplasm)
   Genes: G0VBD2_NAUCC

138. ribose-5-phosphate isomerase (reversible) (r_0982_REV), EC 5.3.1.6
   ribose-5-phosphate => D-ribulose 5-phosphate  (cytoplasm)
   Genes: G0VA31_NAUCC

139. ribulose 5-phosphate 3-epimerase (No1) (r_0984No1)
   D-ribulose 5-phosphate + 2.1368e-07 prot_G0V7S8 => D-xylulose 5-phosphate  (cytoplasm)
   Genes: G0V7S8_NAUCC

140. transketolase 2 (reversible) (No2) (r_1050_REVNo2)
   2.851e-06 prot_G0V883 + pmet_r_1050_REV => D-erythrose 4-phosphate + D-xylulose 5-phosphate  (cytoplasm)
   Genes: G0V883_NAUCC

141. transketolase 1 (No2) (r_1049No2)
   pmet_r_1049 + 2.851e-06 prot_G0V883 => glyceraldehyde 3-phosphate + sedoheptulose 7-phosphate  (cytoplasm)
   Genes: G0V883_NAUCC

142. transketolase 1 (reversible) (No2) (r_1049_REVNo2)
   2.851e-06 prot_G0V883 + pmet_r_1049_REV => D-xylulose 5-phosphate + ribose-5-phosphate  (cytoplasm)
   Genes: G0V883_NAUCC

143. phosphofructokinase (No2) (r_0886No2)
   pmet_r_0886 + 7.7809e-07 prot_G0VEM6 => ADP + D-fructose 1,6-bisphosphate + H+  (cytoplasm)
   Genes: G0VEM6_NAUCC

144. transketolase 2 (No2) (r_1050No2)
   2.851e-06 prot_G0V883 + pmet_r_1050 => D-fructose 6-phosphate + glyceraldehyde 3-phosphate  (cytoplasm)
   Genes: G0V883_NAUCC

145. glyceraldehyde-3-phosphate dehydrogenase (reversible) (No2) (r_0486_REVNo2)
   3.7742e-06 prot_G0VHC2 + pmet_r_0486_REV => glyceraldehyde 3-phosphate + NAD + phosphate  (cytoplasm)
   Genes: G0VDX5_NAUCC

146. phosphoglycerate mutase (reversible) (No2) (r_0893_REVNo2)
   5.2411e-07 prot_G0VGV0 + pmet_r_0893_REV => 3-phosphonato-D-glycerate(3-)  (cytoplasm)
   Genes: G0VGV0_NAUCC

147. pyruvate kinase (arm) (arm_r_0962)
   ADP + H+ + phosphoenolpyruvate => pmet_r_0962  (cytoplasm)
   Genes: KPYK_NAUCC or NCAS0E02380

148. pyruvate kinase (No1) (r_0962No1)
   pmet_r_0962 + 1.1973e-06 prot_Q875Z9 => ATP + pyruvate  (cytoplasm)
   Genes: KPYK_NAUCC

149. pyruvate kinase (No2) (r_0962No2)
   pmet_r_0962 + 1.1973e-06 prot_G0VFP1 => ATP + pyruvate  (cytoplasm)
   Genes: NCAS0E02380

150. phosphoglycerate mutase (No2) (r_0893No2)
   5.2411e-07 prot_G0VGV0 + pmet_r_0893 => 2-phospho-D-glyceric acid  (cytoplasm)
   Genes: G0VGV0_NAUCC

151. glyceraldehyde-3-phosphate dehydrogenase (No2) (r_0486No2)
   pmet_r_0486 + 9.5785e-06 prot_G0VHC2 => 1,3-bisphospho-D-glycerate + H+ + NADH  (cytoplasm)
   Genes: G0VDX5_NAUCC